# C5-Branched dibasic acid metabolism - Halioglobus japonicus
KEGG pathway hja00660
Organism: Halioglobus japonicus (Prokaryotes > Bacteria > other Gammaproteobacteria > Halioglobus)
Projected from a reference pathway through KEGG orthologs, so not all of it need apply to this organism.
Class: Metabolism > Carbohydrate metabolism

## Isoleucine biosynthesis, pyruvate => 2-oxobutanoate (module M00535, partly present)
(1) Pyruvate => (R)-2-Methylmalate. Reaction R07399. No gene is listed for this step.
(2) (R)-2-Methylmalate <=> 2-Methylmaleate. (R)-2-Methylmalate <=> 2-Methylmaleate + H2O (R03896, EC 4.2.1.35). Catalysed by 3-isopropylmalate/(R)-2-methylmalate dehydratase large subunit: BST95_11040; 3-isopropylmalate/(R)-2-methylmalate dehydratase small subunit: BST95_11045.
(3) 2-Methylmaleate <=> D-erythro-3-Methylmalate. 2-Methylmaleate + H2O <=> D-erythro-3-Methylmalate (R03898, EC 4.2.1.35). Catalysed by 3-isopropylmalate/(R)-2-methylmalate dehydratase large subunit: BST95_11040; 3-isopropylmalate/(R)-2-methylmalate dehydratase small subunit: BST95_11045.
(4) D-erythro-3-Methylmalate <=> 2-Oxobutanoate. 2-Oxobutanoate + CO2 + NADH + H+ <=> D-erythro-3-Methylmalate + NAD+ (R00994, EC 1.1.1.85). Catalysed by 3-isopropylmalate dehydrogenase: BST95_11050.

## Further reactions
* Pyruvate => (S)-2-Acetolactate. (S)-2-Acetolactate + CO2 <=> 2 Pyruvate (R00226, EC 2.2.1.6). Catalysed by acetolactate synthase I/II/III large subunit: BST95_18305, BST95_15730, BST95_10560; acetolactate synthase I/III small subunit: BST95_18300.
* Itaconate <=> Itaconyl-CoA. ATP + Itaconate + CoA <=> ADP + Orthophosphate + Itaconyl-CoA (R02404, EC 6.2.1.5). Catalysed by succinyl-CoA synthetase alpha subunit: BST95_11915; succinyl-CoA synthetase beta subunit: BST95_11910.
